AGORA2 Enterococcus avium ATCC 14025: Aminosugar metabolism
Organism: Enterococcus avium ATCC 14025
14 reactions and 19 genes.

1. Hexosaminidase (AHEXASE3), EC 3.2.1.52
   N,N-diacetylchitobiose + H2O <-> 2 N-acetyl-D-glucosamine  (cytosol)
   Genes: g.29873.CDS.2789 or g.29873.CDS.1599

2. N-Acetylglucosamine Kinase (ACGAMK), EC 2.7.1.59
   N-acetyl-D-glucosamine + ATP -> N-acetyl-D-glucosamine 6-phosphate(2-) + ADP + H+  (cytosol)

3. Phosphoacetylglucosamine Mutase (ACGAMPM), EC 5.4.2.3
   N-acetyl-D-glucosamine 6-phosphate(2-) <-> N-Acetyl-D-glucosamine 1-phosphate  (cytosol)
   Genes: g.29873.CDS.4536

4. UDP-N-Acetylglucosamine Diphosphorylase (UAGDP), EC 2.7.7.23
   N-Acetyl-D-glucosamine 1-phosphate + H+ + UTP -> Diphosphate + UDP-N-acetyl-alpha-D-glucosamine(2-)  (cytosol)
   Genes: 1140002.4.191_5_4.peg

5. UDP-N-acetylglucosamine 2-epimerase (UAG2E), EC 5.1.3.14
   UDP-N-acetyl-alpha-D-glucosamine(2-) <-> UDP-N-acetyl-D-mannosamine  (cytosol)
   Genes: g.29873.CDS.1623 or g.29873.CDS.4317

6. beta-1,4-N-acetylmannosaminyltransferase (UACMAMAT), EC 2.4.1.187
   UDP-N-acetyl-D-mannosamine + Undecaprenyl diphospho N-acetyl-glucosamine <-> N-Acetyl-beta-D-mannosaminyl-1,4-N-acetyl-D- glucosaminyldiphosphoundecaprenol + H+ + UDP  (cytosol)
   Genes: g.29873.CDS.1227

7. UDP-N-acetyl-D-glucosamine 2-epimerase (Hydrolysis) (UAG2EMA), EC 3.2.1.183, 5.1.3.14, 5.1.3.7
   H2O + UDP-N-acetyl-alpha-D-glucosamine(2-) <-> N-acetyl-D-mannosamine + H+ + UDP  (cytosol)
   Genes: g.29873.CDS.4317 or g.29873.CDS.1623

8. UDP-N-Acetylglucosamine 4-Epimerase (UAG4E), EC 5.1.3.7
   UDP-N-acetyl-alpha-D-glucosamine(2-) <-> UDP-N-acetyl-D-galactosamine(2-)  (cytosol)
   Genes: g.29873.CDS.2265 or g.29873.CDS.2190

9. UDP-N-acetylglucosamine 1-carboxyvinyltransferase (EC 2.5.1.7) (UAGCVT_r)
   Phosphoenolpyruvate + UDP-N-acetyl-alpha-D-glucosamine(2-) <-> phosphate + UDP-N-acetyl-3-O-(1-carboxyvinyl)-D-glucosamine  (cytosol)
   Genes: g.29873.CDS.3590 or g.29873.CDS.3978

10. N-Acetylglucosamine-6-Phosphate Deacetylase (AGDC), EC 3.5.1.25
   N-acetyl-D-glucosamine 6-phosphate(2-) + H2O -> Acetate + D-Glucosamine 6-phosphate  (cytosol)
   Genes: g.29873.CDS.4561

11. Glucosamine-6-Phosphate Deaminase (G6PDA), EC 3.5.99.6
   D-Glucosamine 6-phosphate + H2O -> D-Fructose 6-phosphate + Ammonium  (cytosol)
   Genes: g.29873.CDS.2814 or g.29873.CDS.2194

12. Glutamine-Fructose-6-Phosphate Transaminase (GF6PTA), EC 2.6.1.16
   D-Fructose 6-phosphate + L-glutamine -> D-Glucosamine 6-phosphate + L-glutamate  (cytosol)
   Genes: 1140002.4.1325.peg or 1140002.4.3669.peg

13. N-acetylmannosamine 6-phosphate epimerase (AMANAPEr), EC 5.1.3.9
   N-acetyl-D-mannosamine 6-phosphate(2-) <-> N-acetyl-D-glucosamine 6-phosphate(2-)  (cytosol)
   Genes: g.29873.CDS.2891 or g.29873.CDS.2879

14. UDPgalactopyranose mutase (UDPGALM), EC 5.4.99.9
   UDP-D-galactose(2-) -> UDP-D-galacto-1,4-furanose  (cytosol)
   Genes: g.29873.CDS.1619

Genes: g.29873.CDS.4536, g.29873.CDS.4561, g.29873.CDS.2789, g.29873.CDS.1599, g.29873.CDS.2891, g.29873.CDS.2879, g.29873.CDS.2814, g.29873.CDS.2194, 1140002.4.1325.peg, 1140002.4.3669.peg, g.29873.CDS.1227, g.29873.CDS.1623, g.29873.CDS.4317, g.29873.CDS.2265, g.29873.CDS.2190, g.29873.CDS.3590, g.29873.CDS.3978, 1140002.4.191_5_4.peg, g.29873.CDS.1619